# Caprolactam degradation - Cupriavidus basilensis
KEGG pathway cbw00930
Organism: Cupriavidus basilensis (Prokaryotes > Bacteria > Betaproteobacteria > Cupriavidus)
The steps and any description are KEGG's general ones. This genome's genes are matched to them by orthology.
Class: Metabolism > Xenobiotics biodegradation and metabolism

Reactions:
epsilon-Caprolactone => 6-Hydroxyhexanoic acid. epsilon-Caprolactone + H2O <=> 6-Hydroxyhexanoic acid (R03751, EC 3.1.1.17). Catalysed by gluconolactonase: RR42_m2004, RR42_s0543, RR42_s1186, RR42_s1289.
Adipyl-CoA => 5-Carboxy-2-pentenoyl-CoA. Adipyl-CoA + FAD <=> 5-Carboxy-2-pentenoyl-CoA + FADH2 (R06943, EC 1.3.99.-). Catalysed by acyl-CoA dehydrogenase: RR42_s0124, RR42_s0854.
5-Carboxy-2-pentenoyl-CoA => (3S)-3-Hydroxyadipyl-CoA. 5-Carboxy-2-pentenoyl-CoA + H2O <=> (3S)-3-Hydroxyadipyl-CoA (R06942, EC 4.2.1.17). Catalysed by enoyl-CoA hydratase: RR42_m3716.
